One subsystem of EMBL GEMs Bartonella taylorii 8TBB, a genome-scale metabolic model of Bartonella taylorii 8TBB: 9 reactions and 5 genes.
The model file names no subsystems; reactions are grouped by the subsystem or pathway that their identifiers have in BiGG, VMH, KEGG or MetaCyc, so a group may be only a fragment of its pathway.

- 3-Oxoadipate [extracellular space] <-> 3-Oxoadipate [periplasm]. 3OXOADPt LPAREN ex RPAREN, no gene assigned.
- Fe-enterobactin [extracellular space] + H+ [periplasm] -> H+ [cytosol] + Fe-enterobactin [periplasm]. Fe-enterobactin transport via ton system (extracellular), no gene assigned.
- KDO(2)-lipid IV(A) [periplasm] -> KDO(2)-lipid IV(A) [extracellular space]. KDO(2)-lipid IV A transport via vector (periplasm to extracellular), no gene assigned.
- Oxalate [extracellular space] <-> Oxalate [periplasm]. Oxalate:Formate antiporter (extracellular to periplasm), encoded by WP_004857709.1.
- Toluene [extracellular space] <-> Toluene [periplasm]. Toluene  outer membrane porin transport, encoded by WP_004857709.1.
- Novobiocin [extracellular space] <-> Novobiocin [periplasm]. Novobiocin transport via diffusion (extracellular to periplasm), spontaneous (no gene).
- H+ [periplasm] + Novobiocin [periplasm] -> H+ [cytosol] + Novobiocin [extracellular space]. Novobiocin transport via TolC system, encoded by (WP_004857804.1 and WP_004858382.1 and WP_004859253.1) or (WP_004857846.1 and WP_004858382.1 and WP_004859253.1).
- Rifampin [extracellular space] <-> Rifampin [periplasm]. Rifampin transport via diffusion (extracellular to periplasm), spontaneous (no gene).
- H+ [periplasm] + Rifampin [periplasm] -> H+ [cytosol] + Rifampin [extracellular space]. Rifampin transport via TolC system, encoded by (WP_004857804.1 and WP_004858382.1 and WP_004859253.1) or (WP_004857846.1 and WP_004858382.1 and WP_004859253.1).

Subsystem: Transport, Outer Membrane